UMP biosynthesis via de novo pathway in Aquipseudomonas alcaligenes NBRC 14159

Class: Pyrimidine metabolism. Proteins placed by automatic annotation (unreviewed entries).

Sub-pathway: (S)-dihydroorotate from bicarbonate
Step 1 of 3: carbamoyl-phosphate synthase (glutamine-hydrolyzing) (EC 6.3.5.5); glutaminase (EC 3.5.1.2). Genes: carA (PA6_010_01590, U2ZMS1)
  hydrogencarbonate + L-glutamine + 2 ATP + H2O = carbamoyl phosphate + L-glutamate + 2 ADP + phosphate + 2 H(+) [RHEA:18633]
  L-glutamine + H2O = L-glutamate + NH4(+) [RHEA:15889]
Step 1 of 3: carbamoyl-phosphate synthase (glutamine-hydrolyzing) (EC 6.3.5.5); carbamoyl-phosphate synthase (ammonia) (EC 6.3.4.16). Genes: carB (PA6_010_01580, U2Z3M3)
  hydrogencarbonate + L-glutamine + 2 ATP + H2O = carbamoyl phosphate + L-glutamate + 2 ADP + phosphate + 2 H(+) [RHEA:18633]
  hydrogencarbonate + NH4(+) + 2 ATP = carbamoyl phosphate + 2 ADP + phosphate + 2 H(+) [RHEA:18029]
Step 2 of 3: aspartate carbamoyltransferase (EC 2.1.3.2). Genes: pyrB (PA6_003_00350, U2YZG4)
  carbamoyl phosphate + L-aspartate = N-carbamoyl-L-aspartate + phosphate + H(+) [RHEA:20013]
Step 3 of 3: dihydroorotase (EC 3.5.2.3). Genes: pyrC (PA6_006_01970, U3B3R4)
  (S)-dihydroorotate + H2O = N-carbamoyl-L-aspartate + H(+) [RHEA:24296]

Sub-pathway: orotate from (S)-dihydroorotate (quinone route)
Step 1 of 1: dihydroorotate dehydrogenase (quinone) (EC 1.3.5.2). Genes: pyrD (PA6_006_00430, U3AUQ1)
  (S)-dihydroorotate + a quinone = orotate + a quinol [RHEA:30187]

Sub-pathway: UMP from orotate
Step 1 of 2: orotate phosphoribosyltransferase (EC 2.4.2.10). Genes: pyrE (PA6_031_00230, U2ZS77)
  orotidine 5'-phosphate + diphosphate = orotate + 5-phospho-alpha-D-ribose 1-diphosphate [RHEA:10380]
Step 2 of 2: orotidine-5'-phosphate decarboxylase (EC 4.1.1.23). Genes: pyrF (PA6_009_01070, U3AWR7)
  orotidine 5'-phosphate + H(+) = UMP + CO2 [RHEA:11596]
